One subsystem of EMBL GEMs Selenomonas artemidis DSM 19719, a genome-scale metabolic model of Selenomonas artemidis DSM 19719: 4 reactions and 7 genes.
The model file names no subsystems; reactions are grouped by the subsystem or pathway that their identifiers have in BiGG, VMH, KEGG or MetaCyc, so a group may be only a fragment of its pathway.

reaction | equation | compartment | EC | gene rule | PMID
L-alanyl-gamma-L-glutamate peptidase | L-alanine-L-glutamate + H2O -> L-Alanine + L-Glutamate | cytosol | 3.4.13.18 | WP_026761482.1 or WP_026762408.1 | -
Murein L,D-endopeptidase (murein3px3p) (periplasm) | H2O + Two disacharide linked murein units, tripeptide crosslinked tripeptide (A2pm->A2pm) (middle of chain) -> Two linked disacharide tripeptide murein units (uncrosslinked, middle of chain) | periplasm | - | WP_026761966.1 | -
Murein lytic transglycosylase (murein3p3p) (periplasm) | Two linked disacharide tripeptide murein units (uncrosslinked, middle of chain) -> 2 N-Acetyl-D-glucosamine(anhydrous)N-Acetylmuramyl-tripeptide | periplasm | - | WP_009349213.1 or WP_009438844.1 or WP_026761734.1 | -
N-Acetyl-D-glucosamine(anhydrous)N-Acetylmuramyl-tripeptide amidase (periplasm) | N-Acetyl-D-glucosamine(anhydrous)N-Acetylmuramyl-tripeptide + H2O -> L-alanine-D-glutamate-meso-2,6-diaminoheptanedioate + N-Acetyl-D-glucosamine(anhydrous)N-Acetylmuramic acid | periplasm | - | WP_009349123.1 | -

Genes: WP_009349123.1, WP_026761482.1, WP_026762408.1, WP_026761966.1, WP_009349213.1, WP_009438844.1, WP_026761734.1

Subsystem: Murein Recycling